Citric acid cycle in Leptotrichia buccalis C 1013 b
Subsystem of AGORA2 Leptotrichia buccalis C 1013 b, a genome-scale metabolic model of Leptotrichia buccalis C 1013 b, version 2.01. It holds 15 reactions and 5 genes.
Reactions are grouped by the subsystem they have in other AGORA2 strains.

1. aconitase (half-reaction A, Citrate hydro-lyase), EC 4.2.1.3
   Citrate <-> cis-Aconitate + Water  (cytoplasm)
   Genes: unknown gene and g.1972.peg.728
   MetaNetX MNXR443

2. aconitase (half-reaction B, Isocitrate hydro-lyase), EC 4.2.1.3
   cis-Aconitate + Water <-> Isocitrate  (cytoplasm)
   Genes: unknown gene and g.1972.peg.728
   MetaNetX MNXR30609

3. isocitrate dehydrogenase NAD, EC 1.1.1.41
   Isocitrate + Nicotinamide adenine dinucleotide <-> 2-Oxoglutarate + Carbon dioxide + Nicotinamide adenine dinucleotide - reduced  (cytoplasm)
   Genes: 523794.5.1466_8.peg
   MetaNetX MNXR31728

4. Oxaloacetate synthase, reversible, EC 2.3.3.1, 2.3.3.3, 4.1.3.7
   Citrate + Coenzyme A + proton <-> Acetyl-CoA + Water + Oxaloacetate  (cytoplasm)
   Genes: 523794.5.1465.peg
   MetaNetX MNXR1298

5. Malate Dehydrogenase, EC 1.1.1.299, 1.1.1.37
   L-malate + Nicotinamide adenine dinucleotide <-> proton + Nicotinamide adenine dinucleotide - reduced + Oxaloacetate  (cytoplasm)
   Rhea 21435; KEGG R00342; MetaNetX MNXR101439

6. ITP oxaloacetate carboxy lyase adding ITP phosphoenolpyruvate forming, irreversible
   ITP(3-) + Oxaloacetate -> Carbon dioxide + IDP(3-) + Phosphoenolpyruvate  (cytoplasm)
   Genes: g.1972.peg.1649

7. phosphoenolpyruvate carboxykinase, EC 4.1.1.49
   ATP + Oxaloacetate -> ADP + Carbon dioxide + Phosphoenolpyruvate  (cytoplasm)

8. succinate dehyrdogenase, EC 1.3.99.1
   Flavin adenine dinucleotide reduced + Ubiquinone-8 <-> Flavin adenine dinucleotide oxidized + Ubiquinol-8  (cytoplasm)
   MetaNetX MNXR84240

9. fumarate reductase, EC 1.3.99.1
   Fumarate + Menaquinol 8 -> Menaquinone 8 + Succinate  (cytoplasm)
   MetaNetX MNXR26704

10. succinate dehydrogenase, EC 1.3.5.2
   Flavin adenine dinucleotide oxidized + Succinate <-> Flavin adenine dinucleotide reduced + Fumarate  (cytoplasm)
   MetaNetX MNXR82874

11. fumarate reductase, EC 1.3.99.1
   2-Demethylmenaquinol 8 + Fumarate -> 2-Demethylmenaquinone 8 + Succinate  (cytoplasm)
   MetaNetX MNXR69006

12. succinate dehydrogenase (irreversible), EC 1.3.5.2
   Ubiquinone-8 + Succinate -> Fumarate + Ubiquinol-8  (cytoplasm)
   MetaNetX MNXR69008

13. fumarate reductase, EC 1.3.99.1
   Fumarate + Ubiquinol-8 -> Ubiquinone-8 + Succinate  (cytoplasm)

14. Fumarase, EC 4.2.1.2
   Fumarate + Water <-> L-malate  (cytoplasm)
   Rhea 12463; KEGG R01082; MetaNetX MNXR99705

15. malic enzyme (NAD), EC 1.1.1.38
   L-malate + Nicotinamide adenine dinucleotide -> Carbon dioxide + Nicotinamide adenine dinucleotide - reduced + Pyruvate  (cytoplasm)
   Genes: g.1972.peg.475
   MetaNetX MNXR3470

Genes: g.1972.peg.728, 523794.5.1466_8.peg, g.1972.peg.475, g.1972.peg.1649, 523794.5.1465.peg